Lipopolysaccharide biosynthesis in Tenacibaculum lutimaris

Class: Bacterial outer membrane biogenesis. Proteins placed by automatic annotation (unreviewed entries).

Member: 3-deoxy-8-phosphooctulonate synthase (EC 2.5.1.55). Genes: C8N26_1235 (A0A420E396)
  D-arabinose 5-phosphate + phosphoenolpyruvate + H2O = 3-deoxy-alpha-D-manno-2-octulosonate-8-phosphate + phosphate [RHEA:14053]
